EMBL GEMs Rugamonas rubra ATCC 43154: Transport, Inner Membrane (part 2 of 2)
Organism: Rugamonas rubra ATCC 43154
161 reactions and 107 genes.
The model file names no subsystems; reactions are grouped by the subsystem or pathway that their identifiers have in BiGG, VMH, KEGG or MetaCyc, so a group may be only a fragment of its pathway.

reaction | equation | compartment | EC | gene rule | PMID
Oxalate:Formate antiporter (periplasm) | Formate [cytosol] + Oxalate [periplasm] ⇌ Oxalate [cytosol] + Formate [periplasm] | several | - | - | -
Phosphatidate transport via ABC system (n-C12:0, periplasm) | ATP [cytosol] + H2O [cytosol] + 1,2-didodecanoyl-sn-glycerol 3-phosphate [cytosol] → ADP [cytosol] + H+ [cytosol] + Phosphate [cytosol] + 1,2-didodecanoyl-sn-glycerol 3-phosphate [periplasm] | several | - | WP_093382169.1 or WP_093387996.1 | -
Phosphatidate transport via ABC system (n-C14:0, periplasm) | ATP [cytosol] + H2O [cytosol] + 1,2-ditetradecanoyl-sn-glycerol 3-phosphate [cytosol] → ADP [cytosol] + H+ [cytosol] + Phosphate [cytosol] + 1,2-ditetradecanoyl-sn-glycerol 3-phosphate [periplasm] | several | - | WP_093382169.1 or WP_093387996.1 | -
Phosphatidate transport via ABC system (n-C14:1, periplasm) | ATP [cytosol] + H2O [cytosol] + 1,2-ditetradec-7-enoyl-sn-glycerol 3-phosphate [cytosol] → ADP [cytosol] + H+ [cytosol] + Phosphate [cytosol] + 1,2-ditetradec-7-enoyl-sn-glycerol 3-phosphate [periplasm] | several | - | WP_093382169.1 or WP_093387996.1 | -
Phosphatidate transport via ABC system (n-C16:0, periplasm) | ATP [cytosol] + H2O [cytosol] + 1,2-dihexadecanoyl-sn-glycerol 3-phosphate [cytosol] → ADP [cytosol] + H+ [cytosol] + Phosphate [cytosol] + 1,2-dihexadecanoyl-sn-glycerol 3-phosphate [periplasm] | several | - | WP_093382169.1 or WP_093387996.1 | -
Phosphatidate transport via ABC system (n-C16:1, periplasm) | ATP [cytosol] + H2O [cytosol] + 1,2-dihexadec-9-enoyl-sn-glycerol 3-phosphate [cytosol] → ADP [cytosol] + H+ [cytosol] + Phosphate [cytosol] + 1,2-dihexadec-9-enoyl-sn-glycerol 3-phosphate [periplasm] | several | - | WP_093382169.1 or WP_093387996.1 | -
Phosphatidate transport via ABC system (n-C18:0, periplasm) | ATP [cytosol] + H2O [cytosol] + 1,2-dioctadecanoyl-sn-glycerol 3-phosphate [cytosol] → ADP [cytosol] + H+ [cytosol] + Phosphate [cytosol] + 1,2-dioctadecanoyl-sn-glycerol 3-phosphate [periplasm] | several | - | WP_093382169.1 or WP_093387996.1 | -
Phosphatidate transport via ABC system (n-C18:1, periplasm) | ATP [cytosol] + H2O [cytosol] + 1,2-dioctadec-11-enoyl-sn-glycerol 3-phosphate [cytosol] → ADP [cytosol] + H+ [cytosol] + Phosphate [cytosol] + 1,2-dioctadec-11-enoyl-sn-glycerol 3-phosphate [periplasm] | several | - | WP_093382169.1 or WP_093387996.1 | -
Phenylacetic acid transport via sodium symport MSF | Sodium [periplasm] + Phenylacetic acid [periplasm] ⇌ Sodium [cytosol] + Phenylacetic acid [cytosol] | several | - | WP_093386531.1 | -
Phosphatidylethanolamine transport via ABC system (n-C12:0, periplasm) | ATP [cytosol] + H2O [cytosol] + Phosphatidylethanolamine (didodecanoyl, n-C12:0) [cytosol] → ADP [cytosol] + H+ [cytosol] + Phosphate [cytosol] + Phosphatidylethanolamine (didodecanoyl, n-C12:0) [periplasm] | several | - | WP_093382169.1 or WP_093387996.1 | -
Phosphatidylethanolamine transport via ABC system (n-C14:0, periplasm) | ATP [cytosol] + H2O [cytosol] + Phosphatidylethanolamine (ditetradecanoyl, n-C14:0) [cytosol] → ADP [cytosol] + H+ [cytosol] + Phosphate [cytosol] + Phosphatidylethanolamine (ditetradecanoyl, n-C14:0) [periplasm] | several | - | WP_093382169.1 or WP_093387996.1 | -
Phosphatidylethanolamine transport via ABC system (n-C14:1, periplasm) | ATP [cytosol] + H2O [cytosol] + Phosphatidylethanolamine (ditetradec-7-enoyl, n-C14:1) [cytosol] → ADP [cytosol] + H+ [cytosol] + Phosphate [cytosol] + Phosphatidylethanolamine (ditetradec-7-enoyl, n-C14:1) [periplasm] | several | - | WP_093382169.1 or WP_093387996.1 | -
Phosphatidylethanolamine transport via ABC system (n-C16:0, periplasm) | ATP [cytosol] + H2O [cytosol] + Phosphatidylethanolamine (dihexadecanoyl, n-C16:0) [cytosol] → ADP [cytosol] + H+ [cytosol] + Phosphate [cytosol] + Phosphatidylethanolamine (dihexadecanoyl, n-C16:0) [periplasm] | several | - | WP_093382169.1 or WP_093387996.1 | -
Phosphatidylethanolamine transport via ABC system (n-C16:1, periplasm) | ATP [cytosol] + H2O [cytosol] + Phosphatidylethanolamine (dihexadec-9enoyl, n-C16:1) [cytosol] → ADP [cytosol] + H+ [cytosol] + Phosphate [cytosol] + Phosphatidylethanolamine (dihexadec-9enoyl, n-C16:1) [periplasm] | several | - | WP_093382169.1 or WP_093387996.1 | -
Phosphatidylethanolamine transport via ABC system (n-C18:0, periplasm) | ATP [cytosol] + H2O [cytosol] + Phosphatidylethanolamine (dioctadecanoyl, n-C18:0) [cytosol] → ADP [cytosol] + H+ [cytosol] + Phosphate [cytosol] + Phosphatidylethanolamine (dioctadecanoyl, n-C18:0) [periplasm] | several | - | WP_093382169.1 or WP_093387996.1 | -
Phosphatidylethanolamine transport via ABC system (n-C18:1, periplasm) | ATP [cytosol] + H2O [cytosol] + Phosphatidylethanolamine (dioctadec-11-enoyl, n-C18:1) [cytosol] → ADP [cytosol] + H+ [cytosol] + Phosphate [cytosol] + Phosphatidylethanolamine (dioctadec-11-enoyl, n-C18:1) [periplasm] | several | - | WP_093382169.1 or WP_093387996.1 | -
Phosphatidylglycerol transport via ABC system (n-C12:0, periplasm) | ATP [cytosol] + H2O [cytosol] + Phosphatidylglycerol (didodecanoyl, n-C12:0) [cytosol] → ADP [cytosol] + H+ [cytosol] + Phosphate [cytosol] + Phosphatidylglycerol (didodecanoyl, n-C12:0) [periplasm] | several | - | WP_093382169.1 or WP_093387996.1 | -
Phosphatidylglycerol transport via ABC system (n-C14:0, periplasm) | ATP [cytosol] + H2O [cytosol] + Phosphatidylglycerol (ditetradecanoyl, n-C14:0) [cytosol] → ADP [cytosol] + H+ [cytosol] + Phosphate [cytosol] + Phosphatidylglycerol (ditetradecanoyl, n-C14:0) [periplasm] | several | - | WP_093382169.1 or WP_093387996.1 | -
Phosphatidylglycerol transport via ABC system (n-C14:1, periplasm) | ATP [cytosol] + H2O [cytosol] + Phosphatidylglycerol (ditetradec-7-enoyl, n-C14:1) [cytosol] → ADP [cytosol] + H+ [cytosol] + Phosphate [cytosol] + Phosphatidylglycerol (ditetradec-7-enoyl, n-C14:1) [periplasm] | several | - | WP_093382169.1 or WP_093387996.1 | -
Phosphatidylglycerol transport via ABC system (n-C16:0, periplasm) | ATP [cytosol] + H2O [cytosol] + Phosphatidylglycerol (dihexadecanoyl, n-C16:0) [cytosol] → ADP [cytosol] + H+ [cytosol] + Phosphate [cytosol] + Phosphatidylglycerol (dihexadecanoyl, n-C16:0) [periplasm] | several | - | WP_093382169.1 or WP_093387996.1 | -
Phosphatidylglycerol transport via ABC system (n-C16:1, periplasm) | ATP [cytosol] + H2O [cytosol] + Phosphatidylglycerol (dihexadec-9-enoyl, n-C16:1) [cytosol] → ADP [cytosol] + H+ [cytosol] + Phosphate [cytosol] + Phosphatidylglycerol (dihexadec-9-enoyl, n-C16:1) [periplasm] | several | - | WP_093382169.1 or WP_093387996.1 | -
Phosphatidylglycerol transport via ABC system (n-C18:0, periplasm) | ATP [cytosol] + H2O [cytosol] + Phosphatidylglycerol (dioctadecanoyl, n-C18:0) [cytosol] → ADP [cytosol] + H+ [cytosol] + Phosphate [cytosol] + Phosphatidylglycerol (dioctadecanoyl, n-C18:0) [periplasm] | several | - | WP_093382169.1 or WP_093387996.1 | -
Phosphatidylglycerol transport via ABC system (n-C18:1, periplasm) | ATP [cytosol] + H2O [cytosol] + Phosphatidylglycerol (dioctadec-11-enoyl, n-C18:1) [cytosol] → ADP [cytosol] + H+ [cytosol] + Phosphate [cytosol] + Phosphatidylglycerol (dioctadec-11-enoyl, n-C18:1) [periplasm] | several | - | WP_093382169.1 or WP_093387996.1 | -
Phosphatidylglycerophosphate transport via ABC system (n-C12:0, periplasm) | ATP [cytosol] + H2O [cytosol] + Phosphatidylglycerophosphate (didodecanoyl, n-C12:0) [cytosol] → ADP [cytosol] + H+ [cytosol] + Phosphate [cytosol] + Phosphatidylglycerophosphate (didodecanoyl, n-C12:0) [periplasm] | several | - | WP_093382169.1 or WP_093387996.1 | -
Phosphatidylglycerophosphate transport via ABC system (n-C14:0, periplasm) | ATP [cytosol] + H2O [cytosol] + Phosphatidylglycerophosphate (ditetradecanoyl, n-C14:0) [cytosol] → ADP [cytosol] + H+ [cytosol] + Phosphate [cytosol] + Phosphatidylglycerophosphate (ditetradecanoyl, n-C14:0) [periplasm] | several | - | WP_093382169.1 or WP_093387996.1 | -
Phosphatidylglycerophosphate transport via ABC system (n-C14:1, periplasm) | ATP [cytosol] + H2O [cytosol] + Phosphatidylglycerophosphate (ditetradec-7-enoyl, n-C14:1) [cytosol] → ADP [cytosol] + H+ [cytosol] + Phosphate [cytosol] + Phosphatidylglycerophosphate (ditetradec-7-enoyl, n-C14:1) [periplasm] | several | - | WP_093382169.1 or WP_093387996.1 | -
Phosphatidylglycerophosphate transport via ABC system (n-C16:0, periplasm) | ATP [cytosol] + H2O [cytosol] + Phosphatidylglycerophosphate (dihexadecanoyl, n-C16:0) [cytosol] → ADP [cytosol] + H+ [cytosol] + Phosphate [cytosol] + Phosphatidylglycerophosphate (dihexadecanoyl, n-C16:0) [periplasm] | several | - | WP_093382169.1 or WP_093387996.1 | -
Phosphatidylglycerophosphate transport via ABC system (n-C16:1, periplasm) | ATP [cytosol] + H2O [cytosol] + Phosphatidylglycerophosphate (dihexadec-9-enoyl, n-C16:1) [cytosol] → ADP [cytosol] + H+ [cytosol] + Phosphate [cytosol] + Phosphatidylglycerophosphate (dihexadec-9-enoyl, n-C16:1) [periplasm] | several | - | WP_093382169.1 or WP_093387996.1 | -
Phosphatidylglycerophosphate transport via ABC system (n-C18:0, periplasm) | ATP [cytosol] + H2O [cytosol] + Phosphatidylglycerophosphate (dioctadecanoyl, n-C18:0) [cytosol] → ADP [cytosol] + H+ [cytosol] + Phosphate [cytosol] + Phosphatidylglycerophosphate (dioctadecanoyl, n-C18:0) [periplasm] | several | - | WP_093382169.1 or WP_093387996.1 | -
Phosphatidylglycerophosphate transport via ABC system (n-C18:1, periplasm) | ATP [cytosol] + H2O [cytosol] + Phosphatidylglycerophosphate (dioctadec-11-enoyl, n-C18:1) [cytosol] → ADP [cytosol] + H+ [cytosol] + Phosphate [cytosol] + Phosphatidylglycerophosphate (dioctadec-11-enoyl, n-C18:1) [periplasm] | several | - | WP_093382169.1 or WP_093387996.1 | -
L-phenylalanine reversible transport via proton symport (periplasm) | H+ [periplasm] + L-Phenylalanine [periplasm] ⇌ H+ [cytosol] + L-Phenylalanine [cytosol] | several | - | WP_093383361.1 | -
Inorganic diphosphatase (one proton translocation) (periplasm) | H2O [cytosol] + Diphosphate [cytosol] → 2 Phosphate [cytosol] + H+ [periplasm] | several | 3.6.1.1 | WP_093386314.1 | -
H+/Propionate symporter (periplasm) | H+ [periplasm] + Propionate (n-C3:0) [periplasm] → H+ [cytosol] + Propionate (n-C3:0) [cytosol] | several | - | WP_093381978.1 | -
Na+/Propionate symporter (periplasm) | Sodium [periplasm] + Propionate (n-C3:0) [periplasm] → Sodium [cytosol] + Propionate (n-C3:0) [cytosol] | several | - | WP_093381978.1 | -
L-Prolinylglycine (Pro-Gly) transport via ABC system (periplasm) | ATP [cytosol] + H2O [cytosol] + L-Prolinylglycine [periplasm] → ADP [cytosol] + H+ [cytosol] + Phosphate [cytosol] + L-Prolinylglycine [cytosol] | several | - | - | -
L-proline reversible transport via proton symport (periplasm) | H+ [periplasm] + L-Proline [periplasm] ⇌ H+ [cytosol] + L-Proline [cytosol] | several | - | WP_093388920.1 | -
Putrescine transport via ABC system (periplasm) | ATP [cytosol] + H2O [cytosol] + Putrescine [periplasm] → ADP [cytosol] + H+ [cytosol] + Phosphate [cytosol] + Putrescine [cytosol] | several | 3.6.3.31 | WP_093387936.1 or (WP_093381947.1 and WP_093388562.1 and WP_093391022.1 and WP_093391023.1) or (WP_093381947.1 and WP_093388562.1 and WP_093391023.1 and WP_093391256.1) or (WP_093381947.1 and WP_093391022.1 and WP_093391023.1 and WP_093391266.1) or (WP_093381947.1 and WP_093391023.1 and WP_093391256.1 and WP_093391257.1) or (WP_093381947.1 and WP_093391023.1 and WP_093391256.1 and WP_093391266.1) | -
Pyruvate reversible transport via proton symport (periplasm) | H+ [periplasm] + Pyruvate [periplasm] ⇌ H+ [cytosol] + Pyruvate [cytosol] | several | - | WP_093381978.1 | -
Pyruvate transport via sodium symport | Sodium [periplasm] + Pyruvate [periplasm] → Sodium [cytosol] + Pyruvate [cytosol] | several | - | WP_093381978.1 | -
D-ribose transport via ABC system (periplasm) | ATP [cytosol] + H2O [cytosol] + D-Ribose [periplasm] → ADP [cytosol] + H+ [cytosol] + Phosphate [cytosol] + D-Ribose [cytosol] | several | 3.6.3.17 | WP_093389845.1 or (WP_093384113.1 and WP_093384116.1 and WP_093384118.1) or (WP_093383070.1 and WP_093384113.1 and WP_093384118.1 and WP_093384272.1) or (WP_093384113.1 and WP_093384116.1 and WP_093384118.1 and WP_093384272.1) or (WP_093384967.1 and WP_093384975.1 and WP_093384977.1 and WP_093384980.1) | -
Salmochelin S4 transport via ABC system periplasm | ATP [cytosol] + H2O [cytosol] + Salmochelin-S4 [cytosol] → ADP [cytosol] + H+ [cytosol] + Phosphate [cytosol] + Salmochelin-S4 [periplasm] | several | - | WP_093391191.1 | -
Sulfite transport via ABC system (periplasm) | ATP [cytosol] + H2O [cytosol] + Sulfite [periplasm] → ADP [cytosol] + H+ [cytosol] + Phosphate [cytosol] + Sulfite [cytosol] | several | - | WP_093384688.1 and WP_093384690.1 and WP_093384692.1 and WP_093384699.1 | -
Succinate transport via proton symport (2 H) (periplasm) | 2 H+ [periplasm] + Succinate [periplasm] → 2 H+ [cytosol] + Succinate [cytosol] | several | - | WP_093383795.1 | -
Taurine transport via ABC system (periplasm) | ATP [cytosol] + H2O [cytosol] + Taurine [periplasm] → ADP [cytosol] + H+ [cytosol] + Phosphate [cytosol] + Taurine [cytosol] | several | 3.6.3.36 | (WP_093382561.1 and WP_093386831.1 and WP_093388432.1) or (WP_093382561.1 and WP_093386862.1 and WP_093388432.1) or (WP_093384960.1 and WP_093384964.1 and WP_093386860.1) or (WP_093384960.1 and WP_093386828.1 and WP_093386862.1) | -
Thymidine transport in via proton symport (periplasm) | H+ [periplasm] + Thymidine [periplasm] ⇌ H+ [cytosol] + Thymidine [cytosol] | several | - | - | -
L-tryptophan reversible transport via proton symport (periplasm) | H+ [periplasm] + L-Tryptophan [periplasm] ⇌ H+ [cytosol] + L-Tryptophan [cytosol] | several | - | WP_093383361.1 | -
L-tyrosine reversible transport via proton symport (periplasm) | H+ [periplasm] + L-Tyrosine [periplasm] ⇌ H+ [cytosol] + L-Tyrosine [cytosol] | several | - | WP_093383361.1 | -
UHBZ1t LPAREN pp RPAREN | H+ [periplasm] + 4-Hydroxybenzoate [periplasm] ⇌ 4-Hydroxybenzoate [cytosol] + H+ [cytosol] | several | - | WP_093389995.1 | -
Uridine transport in via proton symport (periplasm) | H+ [periplasm] + Uridine [periplasm] ⇌ H+ [cytosol] + Uridine [cytosol] | several | - | - | -
L-valine transport via ABC system (periplasm) | ATP [cytosol] + H2O [cytosol] + L-Valine [periplasm] → ADP [cytosol] + H+ [cytosol] + Phosphate [cytosol] + L-Valine [cytosol] | several | - | (WP_093382341.1 and WP_093382343.1 and WP_093382346.1 and WP_093382348.1 and WP_093382351.1) or (WP_093382351.1 and WP_093384049.1 and WP_093385157.1 and WP_093385817.1 and WP_093390397.1) or (WP_093382351.1 and WP_093384721.1 and WP_093384872.1 and WP_093385157.1 and WP_093390355.1) or (WP_093384056.1 and WP_093384721.1 and WP_093384872.1 and WP_093385157.1 and WP_093390355.1) or (WP_093384716.1 and WP_093384718.1 and WP_093384721.1 and WP_093384872.1 and WP_093385157.1) or (WP_093384718.1 and WP_093384721.1 and WP_093384872.1 and WP_093385676.1 and WP_093390356.1) or (WP_093384721.1 and WP_093384872.1 and WP_093385157.1 and WP_093390355.1 and WP_093390356.1) | -
L-arabinose transport via proton symport (periplasm) | L-Arabinose [periplasm] + H+ [periplasm] ⇌ L-Arabinose [cytosol] + H+ [cytosol] | several | - | WP_093383981.1 | -
L-arabinose transport via proton antiport (periplasm) | L-Arabinose [cytosol] + H+ [periplasm] → H+ [cytosol] + L-Arabinose [periplasm] | several | - | WP_093384942.1 or WP_093390662.1 or WP_093390675.1 | -
Arginine/agmatine antiport (periplasm) | Agmatine [cytosol] + L-Arginine [periplasm] ⇌ L-Arginine [cytosol] + Agmatine [periplasm] | several | - | - | -
L-arginine transport out via proton antiport (cytoplasm to periplasm) | L-Arginine [cytosol] + H+ [periplasm] → H+ [cytosol] + L-Arginine [periplasm] | several | - | WP_093387260.1 | -
Cadmium (Cd+2) transport out via proton antiport (periplasm) | Cadmium [cytosol] + H+ [periplasm] + Potassium [periplasm] → H+ [cytosol] + Potassium [cytosol] + Cadmium [periplasm] | several | - | WP_093389679.1 and WP_093389680.1 and WP_093389681.1 and WP_093390524.1 | -
Ammonium transport out via K+ antiport (periplasm) | Potassium [cytosol] + Ammonium [periplasm] → Ammonium [cytosol] + Potassium [periplasm] | several | - | WP_093386768.1 | -
Cobalt transport out via proton antiporter (periplasm) | Co2+ [cytosol] + H+ [periplasm] + Potassium [periplasm] → H+ [cytosol] + Potassium [cytosol] + Co2+ [periplasm] | several | - | WP_093389679.1 and WP_093389680.1 and WP_093389681.1 and WP_093390524.1 | -
Iron(II) transport out via antiport (periplasm) | Fe2+ [cytosol] + H+ [periplasm] + Potassium [periplasm] → H+ [cytosol] + Potassium [cytosol] + Fe2+ [periplasm] | several | - | WP_093389679.1 and WP_093389680.1 and WP_093389681.1 and WP_093390524.1 | -
Iron (II) transport via ABC system (GTP) (periplasm) | GTP [cytosol] + H2O [cytosol] + Fe2+ [periplasm] → Fe2+ [cytosol] + GDP [cytosol] + H+ [cytosol] + Phosphate [cytosol] | several | - | WP_093386992.1 | -
Nickel transport out via antiport (periplasm) | Nickel [cytosol] + H+ [periplasm] + Potassium [periplasm] → H+ [cytosol] + Potassium [cytosol] + Nickel [periplasm] | several | - | WP_093389679.1 and WP_093389680.1 and WP_093389681.1 and WP_093390524.1 | -
Zinc transport out via antiport (periplasm) | Zinc [cytosol] + H+ [periplasm] + Potassium [periplasm] → H+ [cytosol] + Potassium [cytosol] + Zinc [periplasm] | several | - | WP_093389679.1 and WP_093389680.1 and WP_093389681.1 and WP_093390524.1 | -
D-carnitine outward transport (H+ antiport) | D-Carnitine [periplasm] + H+ [periplasm] ⇌ D-Carnitine [cytosol] + H+ [cytosol] | several | - | WP_093388920.1 | -
L-carnitine/D-carnitine antiporter (periplasm) | D-Carnitine [cytosol] + L-Carnitine [periplasm] → L-Carnitine [cytosol] + D-Carnitine [periplasm] | several | - | - | -
Chromate transport via ABC system (periplasm) | ATP [cytosol] + H2O [cytosol] + Chromate [periplasm] → ADP [cytosol] + H+ [cytosol] + Phosphate [cytosol] + Chromate [cytosol] | several | - | WP_093384688.1 and WP_093384690.1 and WP_093384692.1 and WP_093384699.1 | -
Chromate transport out via proton antiport (cytoplasm to periplasm) | H+ [periplasm] + Chromate [cytosol] → H+ [cytosol] + Chromate [periplasm] | several | - | WP_093388620.1 and WP_093391045.1 | -
Glutathione export via ABC system (cytoplasm to periplasm) | ATP [cytosol] + Reduced glutathione [cytosol] + H2O [cytosol] → ADP [cytosol] + H+ [cytosol] + Phosphate [cytosol] + Reduced glutathione [periplasm] | several | - | WP_093385183.1 | -
Reduced glutathione via ABC system (periplasm) | ATP [cytosol] + H2O [cytosol] + Reduced glutathione [periplasm] → ADP [cytosol] + Reduced glutathione [cytosol] + H+ [cytosol] + Phosphate [cytosol] | several | - | - | -
Indole transport via proton symport, irreversible (periplasm) | H+ [cytosol] + Indole [cytosol] → H+ [periplasm] + Indole [periplasm] | several | - | WP_093387971.1 or (WP_093387971.1 and WP_093387973.1) or (WP_093387971.1 and WP_093387973.1 and WP_093389005.1) | -
Indole transport via proton symport, reversible (periplasm) | H+ [periplasm] + Indole [periplasm] ⇌ H+ [cytosol] + Indole [cytosol] | several | - | - | -
Melibiose transport in via symport (periplasm) | H+ [periplasm] + Melibiose [periplasm] → H+ [cytosol] + Melibiose [cytosol] | several | - | - | -
Melibiose transport in via antiport (periplasm) | Melibiose [cytosol] + H+ [periplasm] → H+ [cytosol] + Melibiose [periplasm] | several | - | WP_093384942.1 or WP_093390662.1 or WP_093390675.1 | -
L-threonine transport via ABC system (periplasm) | ATP [cytosol] + H2O [cytosol] + L-Threonine [periplasm] → ADP [cytosol] + H+ [cytosol] + Phosphate [cytosol] + L-Threonine [cytosol] | several | - | (WP_093382351.1 and WP_093384049.1 and WP_093385157.1 and WP_093385817.1 and WP_093390397.1) or (WP_093382351.1 and WP_093384721.1 and WP_093384872.1 and WP_093385157.1 and WP_093390355.1) or (WP_093384056.1 and WP_093384721.1 and WP_093384872.1 and WP_093385157.1 and WP_093390355.1) or (WP_093384716.1 and WP_093384718.1 and WP_093384721.1 and WP_093384872.1 and WP_093385157.1) or (WP_093384721.1 and WP_093384872.1 and WP_093385157.1 and WP_093390355.1 and WP_093390356.1) | -
L-threonine efflux transport via proton antiport (periplasm) | L-Threonine [cytosol] + H+ [periplasm] → H+ [cytosol] + L-Threonine [periplasm] | several | - | WP_093389214.1 | -